Choline degradation in Desulfitobacterium hafniense DCB-2

Class: Amine and polyamine metabolism. Proteins placed by automatic annotation (unreviewed entries).

Member: choline trimethylamine-lyase (EC 4.3.99.4). Genes: cutC (Dhaf_4905, B8G0G3)
  choline = trimethylamine + acetaldehyde [RHEA:35095]
Member. Genes: cutD (Dhaf_4904, B8G0G2)
  glycyl-[protein] + reduced [flavodoxin] + S-adenosyl-L-methionine = glycin-2-yl radical-[protein] + semiquinone [flavodoxin] + 5'-deoxyadenosine + L-methionine + H(+) [RHEA:61976]
